Organism: Medicago truncatula
Source: MapMan bin assignment (PLAZA 5.0)

Genes assigned to this bin (1):
- Medtr7g080270

MapMan bin: Carbohydrate metabolism > nucleotide sugar biosynthesis > UDP-N-acetylglucosamine biosynthesis > de novo biosynthesis > glutamine:fructose-6-phosphate amidotransferase
Identifier: 3.13.9.1.1
Parent bin: Carbohydrate metabolism > nucleotide sugar biosynthesis > UDP-N-acetylglucosamine biosynthesis > de novo biosynthesis
